L-glutamate biosynthesis via GLT pathway in Danaus plexippus plexippus

Class: Amino-acid biosynthesis. Proteins placed by automatic annotation (unreviewed entries).

Sub-pathway: L-glutamate from 2-oxoglutarate and L-glutamine (NAD(+) route)
Step 1 of 1: glutamate synthase (NADH) (EC 1.4.1.14). Genes: KGM_210060 (A0A212FDN4)
  2 L-glutamate + NAD(+) = L-glutamine + 2-oxoglutarate + NADH + H(+) [RHEA:13753]
